Oxidoreductases: acting on single donors with incorporation of molecular oxygen (oxygenases). The oxygen incorporated need not be derived from O2 (EC 1.13) in the metabolic network rhea_MYCTU of Mycobacterium tuberculosis (strain ATCC 25618 / H37Rv)

- quercetin 2,3-dioxygenase: 2-(3,4-dihydroxybenzoyloxy)-4,6-dihydroxybenzoate + CO <=> quercetin + O2 [generic compartment 1]. Genes: Rv0181c. EC 1.13.11.24
- 3,4-dihydroxy-9,10-secoandrosta-1,3,5(10)-triene-9,17-dione 4,5-dioxygenase: (1E,2Z)-3-hydroxy-5,9,17-trioxo-4,5:9,10-disecoandrosta-1(10),2-dien-4-oate + H(+) <=> 3,4-dihydroxy-9,10-secoandrosta-1,3,5(10)-triene-9,17-dione + O2 [generic compartment 1]. Genes: hsaC. EC 1.13.11.25
- 7,8-dihydroneopterin oxygenase: 7,8-dihydroneopterin + O2 <=> H(+) + formate + 7,8-dihydroxanthopterin + glycolaldehyde [generic compartment 1]. Genes: folB. EC 1.13.11.81
- 2-oxoadipate dioxygenase/decarboxylase: (R)-2-hydroxyglutarate + CO2 <=> 2-oxoadipate + O2 [generic compartment 1]. Genes: Rv3292. EC 1.13.11.93
